MapMan bin: Cell cycle organisation > mitosis and meiosis
Species: Lactuca sativa
Database: MapMan bin assignment (PLAZA 5.0)
Identifier: 13.3
Parent bin: Cell cycle organisation
Child terms with annotated genes: Cell cycle organisation > mitosis and meiosis > chromatin condensation (9); Cell cycle organisation > mitosis and meiosis > chromosome segregation (27); Cell cycle organisation > mitosis and meiosis > metaphase to anaphase transition (19); Cell cycle organisation > mitosis and meiosis > sister chromatid separation (44); Cell cycle organisation > mitosis and meiosis > meiotic recombination (79)

Cell cycle organisation > mitosis and meiosis > chromatin condensation (9):
Lsat_1_v5_gn_2_68700 Lsat_1_v5_gn_3_101601 Lsat_1_v5_gn_3_21680 Lsat_1_v5_gn_4_160781 Lsat_1_v5_gn_6_95741 Lsat_1_v5_gn_7_93200 Lsat_1_v5_gn_8_82681 Lsat_1_v5_gn_8_8781 Lsat_1_v5_gn_9_106740

Cell cycle organisation > mitosis and meiosis > chromosome segregation (27):
Lsat_1_v5_gn_1_34820, Lsat_1_v5_gn_1_43120, Lsat_1_v5_gn_2_120680, Lsat_1_v5_gn_2_122181, Lsat_1_v5_gn_2_63440, Lsat_1_v5_gn_3_132221, Lsat_1_v5_gn_4_102181, Lsat_1_v5_gn_4_112761, Lsat_1_v5_gn_4_112801, Lsat_1_v5_gn_4_72880, Lsat_1_v5_gn_4_97940, Lsat_1_v5_gn_5_103100, Lsat_1_v5_gn_5_105520, Lsat_1_v5_gn_5_130420, Lsat_1_v5_gn_5_151460, Lsat_1_v5_gn_5_15901, Lsat_1_v5_gn_5_62360, Lsat_1_v5_gn_6_104820, Lsat_1_v5_gn_6_35500, Lsat_1_v5_gn_8_134661, Lsat_1_v5_gn_8_80961, Lsat_1_v5_gn_9_116440, Lsat_1_v5_gn_9_118160, Lsat_1_v5_gn_9_45780, Lsat_1_v5_gn_9_88981,
Lsat_1_v5_gn_9_89781, Lsat_1_v5_gn_9_90560

Cell cycle organisation > mitosis and meiosis > metaphase to anaphase transition (19):
- Lsat_1_v5_gn_2_124500
- Lsat_1_v5_gn_2_29320
- Lsat_1_v5_gn_3_39920
- Lsat_1_v5_gn_4_151201
- Lsat_1_v5_gn_4_57080
- Lsat_1_v5_gn_5_17960
- Lsat_1_v5_gn_5_34581
- Lsat_1_v5_gn_5_69681
- Lsat_1_v5_gn_6_17160
- Lsat_1_v5_gn_6_46580
- Lsat_1_v5_gn_6_79080
- Lsat_1_v5_gn_6_8280
- Lsat_1_v5_gn_7_102480
- Lsat_1_v5_gn_7_28060
- Lsat_1_v5_gn_8_50141
- Lsat_1_v5_gn_8_79401
- Lsat_1_v5_gn_9_29980
- Lsat_1_v5_gn_9_47341
- Lsat_1_v5_gn_9_65820

Cell cycle organisation > mitosis and meiosis > sister chromatid separation (44):
- Lsat_1_v5_gn_4_2320
- Lsat_1_v5_gn_1_8300
- Lsat_1_v5_gn_5_176920
- Lsat_1_v5_gn_1_108760
- Lsat_1_v5_gn_2_108360
- Lsat_1_v5_gn_6_44580
- Lsat_1_v5_gn_2_27661
- Lsat_1_v5_gn_8_46820
- Lsat_1_v5_gn_8_33181
- Lsat_1_v5_gn_6_112781
- Lsat_1_v5_gn_3_35120
- Lsat_1_v5_gn_1_119700
- Lsat_1_v5_gn_1_16241
- Lsat_1_v5_gn_4_87100
- Lsat_1_v5_gn_5_131141
- Lsat_1_v5_gn_3_98161
- Lsat_1_v5_gn_9_5121
- Lsat_1_v5_gn_8_92740
- Lsat_1_v5_gn_1_130161
- Lsat_1_v5_gn_6_93760
- Lsat_1_v5_gn_5_104280
- Lsat_1_v5_gn_9_111820
- Lsat_1_v5_gn_2_3201
- Lsat_1_v5_gn_0_42421
- Lsat_1_v5_gn_8_18641
- Lsat_1_v5_gn_4_185460
- Lsat_1_v5_gn_4_66841
- Lsat_1_v5_gn_7_19080
- Lsat_1_v5_gn_5_70921
- Lsat_1_v5_gn_2_27520
- Lsat_1_v5_gn_4_134440
- Lsat_1_v5_gn_1_58161
- Lsat_1_v5_gn_4_63920
- Lsat_1_v5_gn_7_85260
- Lsat_1_v5_gn_2_124280
- Lsat_1_v5_gn_5_109460
- Lsat_1_v5_gn_6_113040
- Lsat_1_v5_gn_1_27721
- Lsat_1_v5_gn_6_77201
- Lsat_1_v5_gn_9_71621
- Lsat_1_v5_gn_3_29441
- Lsat_1_v5_gn_9_70441
- Lsat_1_v5_gn_5_126560
- Lsat_1_v5_gn_3_22060

Cell cycle organisation > mitosis and meiosis > meiotic recombination (79):
Lsat_1_v5_gn_1_3120, Lsat_1_v5_gn_0_10541, Lsat_1_v5_gn_5_89520, Lsat_1_v5_gn_7_66001, Lsat_1_v5_gn_8_67780, Lsat_1_v5_gn_8_38900, Lsat_1_v5_gn_2_47921, Lsat_1_v5_gn_2_94860, Lsat_1_v5_gn_4_82521, Lsat_1_v5_gn_1_61521, Lsat_1_v5_gn_9_95600, Lsat_1_v5_gn_8_141780, Lsat_1_v5_gn_3_69681, Lsat_1_v5_gn_5_12821, Lsat_1_v5_gn_8_31621, Lsat_1_v5_gn_2_92920, Lsat_1_v5_gn_1_24901, Lsat_1_v5_gn_8_10521, Lsat_1_v5_gn_1_95140, Lsat_1_v5_gn_3_72140, Lsat_1_v5_gn_9_121000, Lsat_1_v5_gn_3_28841, Lsat_1_v5_gn_5_146261, Lsat_1_v5_gn_6_59140, Lsat_1_v5_gn_8_133541,
Lsat_1_v5_gn_2_94840, Lsat_1_v5_gn_5_58221, Lsat_1_v5_gn_5_10141, Lsat_1_v5_gn_3_135660, Lsat_1_v5_gn_6_62680, Lsat_1_v5_gn_9_3860, Lsat_1_v5_gn_4_138380, Lsat_1_v5_gn_4_183620, Lsat_1_v5_gn_5_58641, Lsat_1_v5_gn_8_147680, Lsat_1_v5_gn_9_18401, Lsat_1_v5_gn_9_55980, Lsat_1_v5_gn_9_90520, Lsat_1_v5_gn_1_69581, Lsat_1_v5_gn_8_77441, Lsat_1_v5_gn_3_26761, Lsat_1_v5_gn_2_66140, Lsat_1_v5_gn_4_77340, Lsat_1_v5_gn_8_136820, Lsat_1_v5_gn_3_72560, Lsat_1_v5_gn_8_66820, Lsat_1_v5_gn_3_26741, Lsat_1_v5_gn_8_132041, Lsat_1_v5_gn_6_4261, Lsat_1_v5_gn_4_5380,
Lsat_1_v5_gn_9_7120, Lsat_1_v5_gn_8_98501, Lsat_1_v5_gn_3_1200, Lsat_1_v5_gn_3_65760, Lsat_1_v5_gn_7_9580, Lsat_1_v5_gn_4_46080, Lsat_1_v5_gn_1_69000, Lsat_1_v5_gn_2_73681, Lsat_1_v5_gn_5_141780, Lsat_1_v5_gn_3_110541, Lsat_1_v5_gn_5_149520, Lsat_1_v5_gn_4_36080, Lsat_1_v5_gn_5_160321, Lsat_1_v5_gn_3_64061, Lsat_1_v5_gn_8_10140, Lsat_1_v5_gn_7_101801, Lsat_1_v5_gn_1_14461, Lsat_1_v5_gn_3_41501, Lsat_1_v5_gn_4_52940, Lsat_1_v5_gn_9_47141, Lsat_1_v5_gn_6_80301, Lsat_1_v5_gn_4_113721, Lsat_1_v5_gn_1_78841, Lsat_1_v5_gn_2_135460, Lsat_1_v5_gn_8_36300,
Lsat_1_v5_gn_3_90700, Lsat_1_v5_gn_1_67520, Lsat_1_v5_gn_2_13081, Lsat_1_v5_gn_5_105701
